MapMan bin: Nutrient uptake > phosphorus assimilation > phosphate homeostasis > E2 ubiquitin-conjugating protein (PHO2)
Species: Phyllostachys edulis
Database: MapMan bin assignment (PLAZA 5.0)
Identifier: 25.3.3.1
Parent bin: Nutrient uptake > phosphorus assimilation > phosphate homeostasis

Genes assigned to this bin (3):
- PH02Gene20236
- PH02Gene01398
- PH02Gene13220
